Dimethylallyl diphosphate biosynthesis in Actinoplanes octamycinicus

Class: Isoprenoid biosynthesis. Proteins placed by automatic annotation (unreviewed entries).

Sub-pathway: dimethylallyl diphosphate from (2E)-4-hydroxy-3-methylbutenyl diphosphate
Step 1 of 1: 4-hydroxy-3-methylbut-2-enyl diphosphate reductase (EC 1.17.7.4). Genes: ispH (BJY16_000883, A0A7W7GSD5)
  dimethylallyl diphosphate + 2 oxidized [2Fe-2S]-[ferredoxin] + H2O = (2E)-4-hydroxy-3-methylbut-2-enyl diphosphate + 2 reduced [2Fe-2S]-[ferredoxin] + 2 H(+) [RHEA:24825]
  isopentenyl diphosphate + 2 oxidized [2Fe-2S]-[ferredoxin] + H2O = (2E)-4-hydroxy-3-methylbut-2-enyl diphosphate + 2 reduced [2Fe-2S]-[ferredoxin] + 2 H(+) [RHEA:24488]

Sub-pathway: dimethylallyl diphosphate from isopentenyl diphosphate
Step 1 of 1: isopentenyl-diphosphate Delta-isomerase (EC 5.3.3.2). Genes: idi (BJY16_001732, A0A7W7M602)
  isopentenyl diphosphate = dimethylallyl diphosphate [RHEA:23284]
